MapMan bin: Cellular respiration > oxidative phosphorylation > alternative NAD(P)H dehydrogenase activities > type-II NAD(P)H dehydrogenase activities > NAD(P)H dehydrogenase (NDC)
Species: Zoysia japonica ssp. nagirizaki
Database: MapMan bin assignment (PLAZA 5.0)
Identifier: 2.4.2.1.3
Parent bin: Cellular respiration > oxidative phosphorylation > alternative NAD(P)H dehydrogenase activities > type-II NAD(P)H dehydrogenase activities

Genes assigned to this bin (1):
- Zjn_sc00049.1.g03800.1.am.mkhc
